Reactions with no subsystem in Lelliottia amnigena (part 3 of 4)
Subsystem of Lelliottia_amnigena_S10_bc10__testmultiplegenomes_RAST_fbamodel_SEED_model (TheMEMOLab/SalmonMicrobialGenomeAtlas_SMGA), a genome-scale metabolic model of Lelliottia amnigena. It holds 377 reactions and 359 genes.

reaction | equation | compartment | EC | gene rule | PMID
Lysophospholipase L2 (2-acylglycerophosphoglycerol, n-C16:1) | H2O + 2-Acyl-sn-glycero-3-phosphoglycerol hexadec-9-enoyl <=> H+ + Glycerophosphoglycerol + hexadecenoate | cytosol_0 | 3.1.1.5 | Lelliottia_amnigena_S10_bc10__testmultiplegenomes.RAST.CDS.2604 | -
2-acyl-glycerophospho-glycerol acyltransferase (n-C16:1) | ATP + hexadecenoate + 2-Acyl-sn-glycero-3-phosphoglycerol hexadec-9-enoyl => PPi + AMP + H+ + Phosphatidylglycerol dihexadec-9-enoyl | cytosol_0 | 2.3.1.40 | Lelliottia_amnigena_S10_bc10__testmultiplegenomes.RAST.CDS.1784 or Lelliottia_amnigena_S10_bc10__testmultiplegenomes.RAST.CDS.1784 | -
fatty-acid--CoA ligase (hexadecenoate), peroxisomal | ATP + CoA + hexadecenoate => PPi + AMP + Hexadecenoyl-CoA | cytosol_0 | - | Lelliottia_amnigena_S10_bc10__testmultiplegenomes.RAST.CDS.5042 or Lelliottia_amnigena_S10_bc10__testmultiplegenomes.RAST.CDS.501 or Lelliottia_amnigena_S10_bc10__testmultiplegenomes.RAST.CDS.500 | -
Lysophospholipase L2 (2-acylglycerophosphoethanolamine, n-C16:1) | H2O + 2-Acyl-sn-glycero-3-phosphoethanolamine hexadec-9-enoyl <=> H+ + Glycerophosphoethanolamine + hexadecenoate | cytosol_0 | 3.1.1.5 | Lelliottia_amnigena_S10_bc10__testmultiplegenomes.RAST.CDS.2604 | -
Lysophospholipase L1 (2-acylglycerophosphoethanolamine, n-C14:1) (periplasm) | H2O + 1-Acyl-sn-glycero-3-phosphoethanolamine tetradec-7-enoyl <=> H+ + Glycerophosphoethanolamine + tetradecenoate | cytosol_0 | 3.1.1.5 | Lelliottia_amnigena_S10_bc10__testmultiplegenomes.RAST.CDS.2604 | -
2-acyl-glycerophospho-ethanolamine acyltransferase (n-C14:1) | ATP + tetradecenoate + 2-Acyl-sn-glycero-3-phosphoethanolamine tetradec-7-enoyl => PPi + AMP + H+ + phosphatidylethanolamine ditetradec-7-enoyl | cytosol_0 | 2.3.1.40 | Lelliottia_amnigena_S10_bc10__testmultiplegenomes.RAST.CDS.1784 or Lelliottia_amnigena_S10_bc10__testmultiplegenomes.RAST.CDS.1784 | -
2-acyl-glycerophospho-glycerol acyltransferase (n-C18:1) | ATP + octadecenoate + 2-Acyl-sn-glycero-3-phosphoglycerol octadec-11-enoyl => PPi + AMP + H+ + Phosphatidylglycerol dioctadec-11-enoyl | cytosol_0 | 2.3.1.40 | Lelliottia_amnigena_S10_bc10__testmultiplegenomes.RAST.CDS.1784 or Lelliottia_amnigena_S10_bc10__testmultiplegenomes.RAST.CDS.1784 | -
2-acyl-glycerophospho-ethanolamine acyltransferase (n-C18:1) | ATP + octadecenoate + 2-Acyl-sn-glycero-3-phosphoethanolamine octadec-11-enoyl => PPi + AMP + H+ + phosphatidylethanolamine dioctadec-11-enoyl | cytosol_0 | 2.3.1.40 | Lelliottia_amnigena_S10_bc10__testmultiplegenomes.RAST.CDS.1784 or Lelliottia_amnigena_S10_bc10__testmultiplegenomes.RAST.CDS.1784 | -
fatty-acid--CoA ligase (octadecenoate) | ATP + CoA + octadecenoate => PPi + AMP + Octadecenoyl-CoA | cytosol_0 | - | Lelliottia_amnigena_S10_bc10__testmultiplegenomes.RAST.CDS.5042 or Lelliottia_amnigena_S10_bc10__testmultiplegenomes.RAST.CDS.501 or Lelliottia_amnigena_S10_bc10__testmultiplegenomes.RAST.CDS.500 | -
DNA replication | => DNA replication | cytosol_0 | - | Lelliottia_amnigena_S10_bc10__testmultiplegenomes.RAST.CDS.3757 or (Lelliottia_amnigena_S10_bc10__testmultiplegenomes.RAST.CDS.2848 and Lelliottia_amnigena_S10_bc10__testmultiplegenomes.RAST.CDS.1113 and (Lelliottia_amnigena_S10_bc10__testmultiplegenomes.RAST.CDS.3726 or Lelliottia_amnigena_S10_bc10__testmultiplegenomes.RAST.CDS.3725) and (Lelliottia_amnigena_S10_bc10__testmultiplegenomes.RAST.CDS.286 or Lelliottia_amnigena_S10_bc10__testmultiplegenomes.RAST.CDS.287 or Lelliottia_amnigena_S10_bc10__testmultiplegenomes.RAST.CDS.285) and Lelliottia_amnigena_S10_bc10__testmultiplegenomes.RAST.CDS.2695 and Lelliottia_amnigena_S10_bc10__testmultiplegenomes.RAST.CDS.4723 and Lelliottia_amnigena_S10_bc10__testmultiplegenomes.RAST.CDS.4195 and Lelliottia_amnigena_S10_bc10__testmultiplegenomes.RAST.CDS.2849 and Lelliottia_amnigena_S10_bc10__testmultiplegenomes.RAST.CDS.2851 and Lelliottia_amnigena_S10_bc10__testmultiplegenomes.RAST.CDS.3171 and (Lelliottia_amnigena_S10_bc10__testmultiplegenomes.RAST.CDS.3962 or Lelliottia_amnigena_S10_bc10__testmultiplegenomes.RAST.CDS.3961)) or (Lelliottia_amnigena_S10_bc10__testmultiplegenomes.RAST.CDS.560 or Lelliottia_amnigena_S10_bc10__testmultiplegenomes.RAST.CDS.819) or (Lelliottia_amnigena_S10_bc10__testmultiplegenomes.RAST.CDS.3594 or Lelliottia_amnigena_S10_bc10__testmultiplegenomes.RAST.CDS.3593) or Lelliottia_amnigena_S10_bc10__testmultiplegenomes.RAST.CDS.3496 or Lelliottia_amnigena_S10_bc10__testmultiplegenomes.RAST.CDS.2214 or Lelliottia_amnigena_S10_bc10__testmultiplegenomes.RAST.CDS.2056 | -
Sulfate adenyltransferase | H2O + ATP + GTP + Sulfate => Phosphate + PPi + GDP + H+ + APS | cytosol_0 | - | Lelliottia_amnigena_S10_bc10__testmultiplegenomes.RAST.CDS.1710 and (Lelliottia_amnigena_S10_bc10__testmultiplegenomes.RAST.CDS.1712 or Lelliottia_amnigena_S10_bc10__testmultiplegenomes.RAST.CDS.1711) | -
L-allo-threonine dehydrogenase | NADP + L-Allothreonine <=> NADPH + H+ + L-2-Amino-acetoacetate | cytosol_0 | - | Lelliottia_amnigena_S10_bc10__testmultiplegenomes.RAST.CDS.5291 | -
O-Succinylbenzoyl-CoA 1,4-dihydroxy-2-naphthoate-lyase | Succinylbenzoyl-CoA => CoA + 1-4-Dihydroxy-2-naphthoate | cytosol_0 | 4.1.3.36 | Lelliottia_amnigena_S10_bc10__testmultiplegenomes.RAST.CDS.1129 | -
12-methyl-3-hydroxy-tetra-decanoyl-ACP hydro-lyase | 12-methyl-3-hydroxy-tetra-decanoyl-ACP <=> H2O + 12-methyl-trans-tetra-dec-2-enoyl-ACP | cytosol_0 | 4.2.1.0 | Lelliottia_amnigena_S10_bc10__testmultiplegenomes.RAST.CDS.4545 | -
12-methyl-trans-tetra-dec-2-enoyl-ACP:NAD+ oxidoreductase (A-specific) | NADH + H+ + 12-methyl-trans-tetra-dec-2-enoyl-ACP => NAD + 12-methyl-tetra-decanoyl-ACP | cytosol_0 | 1.3.1.0 | Lelliottia_amnigena_S10_bc10__testmultiplegenomes.RAST.CDS.260 | -
Lactose galactohydrolase | H2O + LACT <=> D-Glucose + Galactose | cytosol_0 | 3.2.1.108, 3.2.1.23 | Lelliottia_amnigena_S10_bc10__testmultiplegenomes.RAST.CDS.3937 or Lelliottia_amnigena_S10_bc10__testmultiplegenomes.RAST.CDS.3936 or Lelliottia_amnigena_S10_bc10__testmultiplegenomes.RAST.CDS.3938 | -
Maltodextrin glucosidase (maltopentaose) | H2O + Maltopentaose <=> D-Glucose + Maltotetraose | cytosol_0 | - | Lelliottia_amnigena_S10_bc10__testmultiplegenomes.RAST.CDS.3839 | -
Maltodextrin glucosidase (maltohexaose) | H2O + Maltohexaose <=> D-Glucose + Maltopentaose | cytosol_0 | - | Lelliottia_amnigena_S10_bc10__testmultiplegenomes.RAST.CDS.3839 | -
D glucose aldose ketose isomerase | D-Glucose <=> D-Fructose | cytosol_0 | 5.3.1.5 | Lelliottia_amnigena_S10_bc10__testmultiplegenomes.RAST.CDS.3045 or Lelliottia_amnigena_S10_bc10__testmultiplegenomes.RAST.CDS.3044 | -
ATP:D-fructose 6-phosphotransferase | ATP + D-Fructose => ADP + H+ + D-fructose-6-phosphate | cytosol_0 | 2.7.1.1, 2.7.1.4 | Lelliottia_amnigena_S10_bc10__testmultiplegenomes.RAST.CDS.35 or Lelliottia_amnigena_S10_bc10__testmultiplegenomes.RAST.CDS.34 or Lelliottia_amnigena_S10_bc10__testmultiplegenomes.RAST.CDS.5450 | -
D glucose 6 phosphate aldose ketose isomerase | D-glucose-6-phosphate <=> D-fructose-6-phosphate | cytosol_0 | 5.3.1.9 | Lelliottia_amnigena_S10_bc10__testmultiplegenomes.RAST.CDS.3134 | -
D-Mannitol-1-phosphate:NAD+ 5-oxidoreductase | NAD + D-mannitol-1-phosphate <=> NADH + H+ + D-fructose-6-phosphate | cytosol_0 | 1.1.1.17 | Lelliottia_amnigena_S10_bc10__testmultiplegenomes.RAST.CDS.3017 or Lelliottia_amnigena_S10_bc10__testmultiplegenomes.RAST.CDS.3016 | -
D mannose 6 phosphate aldose ketose isomerase | D-mannose-6-phosphate <=> D-fructose-6-phosphate | cytosol_0 | 5.3.1.8 | Lelliottia_amnigena_S10_bc10__testmultiplegenomes.RAST.CDS.5026 | -
Amylomaltase (maltohexaose) | Maltose + Maltohexaose <=> D-Glucose + Maltoheptaose | cytosol_0 | 2.4.1.25 | Lelliottia_amnigena_S10_bc10__testmultiplegenomes.RAST.CDS.2426 | -
Maltodextrin phosphorylase (maltoheptaose) | Phosphate + Maltoheptaose <=> Glucose-1-phosphate + Maltohexaose | cytosol_0 | - | Lelliottia_amnigena_S10_bc10__testmultiplegenomes.RAST.CDS.2427 or Lelliottia_amnigena_S10_bc10__testmultiplegenomes.RAST.CDS.2429 or Lelliottia_amnigena_S10_bc10__testmultiplegenomes.RAST.CDS.2428 | -
Maltodextrin phosphorylase (maltopentaose) | Phosphate + Maltopentaose <=> Glucose-1-phosphate + Maltotetraose | cytosol_0 | - | (Lelliottia_amnigena_S10_bc10__testmultiplegenomes.RAST.CDS.2437 or Lelliottia_amnigena_S10_bc10__testmultiplegenomes.RAST.CDS.2438) or (Lelliottia_amnigena_S10_bc10__testmultiplegenomes.RAST.CDS.2428 or Lelliottia_amnigena_S10_bc10__testmultiplegenomes.RAST.CDS.2429 or Lelliottia_amnigena_S10_bc10__testmultiplegenomes.RAST.CDS.2427) | -
Maltodextrin phosphorylase (maltohexaose) | Phosphate + Maltohexaose <=> Glucose-1-phosphate + Maltopentaose | cytosol_0 | - | (Lelliottia_amnigena_S10_bc10__testmultiplegenomes.RAST.CDS.2437 or Lelliottia_amnigena_S10_bc10__testmultiplegenomes.RAST.CDS.2438) or (Lelliottia_amnigena_S10_bc10__testmultiplegenomes.RAST.CDS.2427 or Lelliottia_amnigena_S10_bc10__testmultiplegenomes.RAST.CDS.2429 or Lelliottia_amnigena_S10_bc10__testmultiplegenomes.RAST.CDS.2428) | -
P1 P5 bis5 adenosylpentaphosphate nucleotidohydrolase ATP forming | H2O + Bis(5'-adenosyl) pentaphosphate <=> ATP + ADP | cytosol_0 | 3.6.1.61 | Lelliottia_amnigena_S10_bc10__testmultiplegenomes.RAST.CDS.3584 | -
8-methyl-3-hydroxy-decanoyl-ACP hydro-lyase | 8-methyl-3-hydroxy-decanoyl-ACP <=> H2O + 8-methyl-trans-dec-2-enoyl-ACP | cytosol_0 | 4.2.1.0 | Lelliottia_amnigena_S10_bc10__testmultiplegenomes.RAST.CDS.4545 | -
8-methyl-trans-dec-2-enoyl-ACP:NAD+ oxidoreductase (A-specific) | NADH + H+ + 8-methyl-trans-dec-2-enoyl-ACP => NAD + 8-methyl-decanoyl-ACP | cytosol_0 | 1.3.1.0 | Lelliottia_amnigena_S10_bc10__testmultiplegenomes.RAST.CDS.260 | -
Methyltransferase | S-Adenosyl-L-methionine + Tetrahydropteroyltri-L-glutamate => S-Adenosyl-homocysteine + H+ + 5-Methyltetrahydropteroyltri-L-glutamate | cytosol_0 | 2.1.1.- | Lelliottia_amnigena_S10_bc10__testmultiplegenomes.RAST.CDS.2601 or Lelliottia_amnigena_S10_bc10__testmultiplegenomes.RAST.CDS.171 | -
S adenosyl L methionine E prop 1 ene 1 2 3 tricarboxylate 2 O methyltransferase | S-Adenosyl-L-methionine + trans-Aconitate <=> S-Adenosyl-homocysteine + (E)-3-(Methoxycarbonyl)pent-2-enedioate | cytosol_0 | 2.1.1.144 | Lelliottia_amnigena_S10_bc10__testmultiplegenomes.RAST.CDS.5448 or Lelliottia_amnigena_S10_bc10__testmultiplegenomes.RAST.CDS.5449 | -
diacylglycerol kinase (n-C14:1) | ATP + 1,2-Diacyl-sn-glycerol ditetradec-7-enoyl => ADP + 1,2-ditetradec-7-enoyl-sn-glycerol 3-phosphate | cytosol_0 | 2.7.1.107 | Lelliottia_amnigena_S10_bc10__testmultiplegenomes.RAST.CDS.3152 | -
CDP-diacylglycerol synthetase (n-C14:1) | CTP + 1,2-ditetradec-7-enoyl-sn-glycerol 3-phosphate => PPi + H+ + CDP-1,2-ditetradec-7-enoylglycerol | cytosol_0 | 2.7.7.41 | Lelliottia_amnigena_S10_bc10__testmultiplegenomes.RAST.CDS.3716 | -
CDP-Diacylglycerol pyrophostatase (n-C14:1) | H2O + CDP-1,2-ditetradec-7-enoylglycerol => CMP + H+ + 1,2-ditetradec-7-enoyl-sn-glycerol 3-phosphate | cytosol_0 | 3.6.1.26 | Lelliottia_amnigena_S10_bc10__testmultiplegenomes.RAST.CDS.2715 | -
anteisoheptadecanoyl-Diacylglycerol kinase | ATP + 1,2-Dianteisoheptadecanoyl-sn-glycerol <=> ADP + 1,2-dianteisoheptadecanoyl-sn-glycerol 3-phosphate | cytosol_0 | 2.7.1.107 | Lelliottia_amnigena_S10_bc10__testmultiplegenomes.RAST.CDS.3152 | -
anteisoheptadecanoyl-phosphatidate cytidylyltransferase | CTP + 1,2-dianteisoheptadecanoyl-sn-glycerol 3-phosphate => PPi + H+ + CDP-1,2-dianteisoheptadecanoylglycerol | cytosol_0 | 2.7.7.41 | Lelliottia_amnigena_S10_bc10__testmultiplegenomes.RAST.CDS.3716 | -
5-methyl-3-hydroxy-hexanoyl-ACP hydro-lyase | 5-methyl-3-hydroxy-hexanoyl-ACP <=> H2O + 5-methyl-trans-hex-2-enoyl-ACP | cytosol_0 | 4.2.1.0 | Lelliottia_amnigena_S10_bc10__testmultiplegenomes.RAST.CDS.3721 or Lelliottia_amnigena_S10_bc10__testmultiplegenomes.RAST.CDS.4545 | -
5-methyl-trans-hex-2-enoyl-ACP:NAD+ oxidoreductase (A-specific) | NADH + H+ + 5-methyl-trans-hex-2-enoyl-ACP => NAD + 5-methyl-hexanoyl-ACP | cytosol_0 | 1.3.1.0 | Lelliottia_amnigena_S10_bc10__testmultiplegenomes.RAST.CDS.260 | -
FMNH2-dependent monooxygenase (sulfoacetate) | O2 + FMNH2 + Sulfoacetate => H2O + Glyoxalate + FMN + H+ + Sulfite | cytosol_0 | - | Lelliottia_amnigena_S10_bc10__testmultiplegenomes.RAST.CDS.4528 | -
RXN-13329 | NH3 + Glyoxalate => H2O + Iminoglycine | cytosol_0 | - | unknown gene | -
7-methyl-3-hydroxy-octanoyl-ACP hydro-lyase | 7-methyl-3-hydroxy-octanoyl-ACP <=> H2O + 7-methyl-trans-oct-2-enoyl-ACP | cytosol_0 | 4.2.1.0 | Lelliottia_amnigena_S10_bc10__testmultiplegenomes.RAST.CDS.3721 or Lelliottia_amnigena_S10_bc10__testmultiplegenomes.RAST.CDS.4545 | -
7-methyl-trans-oct-2-enoyl-ACP:NAD+ oxidoreductase (A-specific) | NADH + H+ + 7-methyl-trans-oct-2-enoyl-ACP => NAD + 7-methyl-octanoyl-ACP | cytosol_0 | 1.3.1.0 | Lelliottia_amnigena_S10_bc10__testmultiplegenomes.RAST.CDS.260 | -
Spermidine acetyltransferase (N8) | Acetyl-CoA + Spermidine => CoA + H+ + N8-Acetylspermidine | cytosol_0 | 2.3.1.57 | Lelliottia_amnigena_S10_bc10__testmultiplegenomes.RAST.CDS.5272 or Lelliottia_amnigena_S10_bc10__testmultiplegenomes.RAST.CDS.5273 | -
arsenate reductase | 2 GSH + H+ + Arsenate <=> H2O + Oxidized glutathione + Arsenite | cytosol_0 | - | Lelliottia_amnigena_S10_bc10__testmultiplegenomes.RAST.CDS.4683 | -
ATP L selenomethione S adenosyltransferase | H2O + ATP + Selenomethionine => Phosphate + PPi + H+ + Se-Adenosylselenomethionine | cytosol_0 | 2.5.1.6 | Lelliottia_amnigena_S10_bc10__testmultiplegenomes.RAST.CDS.1873 | -
(S)-Malate:oxygen oxidoreductase | O2 + L-Malate => H2O2 + Oxaloacetate | cytosol_0 | 1.1.3.3 | Lelliottia_amnigena_S10_bc10__testmultiplegenomes.RAST.CDS.1099 | -
NAD kinase (dTTP) | NAD + TTP => NADP + H+ + dTDP | cytosol_0 | 2.7.1.23 | Lelliottia_amnigena_S10_bc10__testmultiplegenomes.RAST.CDS.1502 | -
palmitoyl-lipoteichoic acid synthesis (n=24), linked, N-acetylglucosamine substituted | 24 UDP-N-acetylglucosamine + Palmitoyllipoteichoic acid (n=24), linked, unsubstituted <=> 24 UDP + Palmitoyllipoteichoic acid (n=24), linked, N-acetyl-D-glucosamine | cytosol_0 | 2.7.8.- | Lelliottia_amnigena_S10_bc10__testmultiplegenomes.RAST.CDS.2645 or Lelliottia_amnigena_S10_bc10__testmultiplegenomes.RAST.CDS.2644 | -
methionyl aminopeptidase | H2O + gly-pro-L => Glycine + L-Proline | cytosol_0 | - | (Lelliottia_amnigena_S10_bc10__testmultiplegenomes.RAST.CDS.4583 or Lelliottia_amnigena_S10_bc10__testmultiplegenomes.RAST.CDS.3708 or Lelliottia_amnigena_S10_bc10__testmultiplegenomes.RAST.CDS.4584) or Lelliottia_amnigena_S10_bc10__testmultiplegenomes.RAST.CDS.4381 or (Lelliottia_amnigena_S10_bc10__testmultiplegenomes.RAST.CDS.4525 or Lelliottia_amnigena_S10_bc10__testmultiplegenomes.RAST.CDS.4524) or (Lelliottia_amnigena_S10_bc10__testmultiplegenomes.RAST.CDS.2213 or Lelliottia_amnigena_S10_bc10__testmultiplegenomes.RAST.CDS.1331 or Lelliottia_amnigena_S10_bc10__testmultiplegenomes.RAST.CDS.1332 or Lelliottia_amnigena_S10_bc10__testmultiplegenomes.RAST.CDS.1330) or Lelliottia_amnigena_S10_bc10__testmultiplegenomes.RAST.CDS.4381 or Lelliottia_amnigena_S10_bc10__testmultiplegenomes.RAST.CDS.1389 | -
proline oxidase | L-Proline + Ubiquinone-8 => H+ + 1-Pyrroline-5-carboxylate + Ubiquinol-8 | cytosol_0 | 1.5.1.2 | Lelliottia_amnigena_S10_bc10__testmultiplegenomes.RAST.CDS.4629 or Lelliottia_amnigena_S10_bc10__testmultiplegenomes.RAST.CDS.4628 | -
FACOAL150(anteiso) | ATP + CoA + fa4 => PPi + AMP + fa4coa | cytosol_0 | 6.2.1.3 | Lelliottia_amnigena_S10_bc10__testmultiplegenomes.RAST.CDS.500 or Lelliottia_amnigena_S10_bc10__testmultiplegenomes.RAST.CDS.501 or Lelliottia_amnigena_S10_bc10__testmultiplegenomes.RAST.CDS.5042 | -
UDP-N-acetyl-D-mannosaminuronic acid transferase | Undecaprenyl diphospho N-acetyl-glucosamine + UDP-N-acetyl-D-mannosaminouronate <=> UDP + Undecaprenyl-diphospho-N-acetylglucosamine-N-acetylmannosaminuronate | cytosol_0 | - | Lelliottia_amnigena_S10_bc10__testmultiplegenomes.RAST.CDS.2631 | -
3-hydroxyacyl-[acyl-carrier-protein] dehydratase (n-C4:0) | (R)-3-Hydroxyacyl-[acyl-carrier protein] <=> H2O + But-2-enoyl-[acyl-carrier protein] | cytosol_0 | 4.2.1.58 | Lelliottia_amnigena_S10_bc10__testmultiplegenomes.RAST.CDS.4545 | -
isopentadecanoyl-Diacylglycerol kinase | ATP + 1,2-Diisopentadecanoyl-sn-glycerol <=> ADP + 1,2-diisopentadecanoyl-sn-glycerol 3-phosphate | cytosol_0 | 2.7.1.107 | Lelliottia_amnigena_S10_bc10__testmultiplegenomes.RAST.CDS.3152 | -
isopentadecanoyl-phosphatidate cytidylyltransferase | CTP + 1,2-diisopentadecanoyl-sn-glycerol 3-phosphate => PPi + H+ + CDP-1,2-diisopentadecanoylglycerol | cytosol_0 | 2.7.7.41 | Lelliottia_amnigena_S10_bc10__testmultiplegenomes.RAST.CDS.3716 | -
anteisopentadecanoyl-lipoteichoic acid synthesis (n=24), linked, N-acetylglucosamine substituted | 24 UDP-N-acetylglucosamine + Anteisopentadecanoyllipoteichoic acid (n=24), linked, unsubstituted <=> 24 UDP + Anteisopentadecanoyllipoteichoic acid (n=24), linked, N-acetyl-D-glucosamine | cytosol_0 | 2.7.8.- | Lelliottia_amnigena_S10_bc10__testmultiplegenomes.RAST.CDS.2644 or Lelliottia_amnigena_S10_bc10__testmultiplegenomes.RAST.CDS.2645 | -
diacylglycerol kinase (n-C16:0) | ATP + 1,2-Diacyl-sn-glycerol dihexadecanoyl => ADP + 1,2-dihexadecanoyl-sn-glycerol 3-phosphate | cytosol_0 | 2.7.1.107 | Lelliottia_amnigena_S10_bc10__testmultiplegenomes.RAST.CDS.3152 | -
CDP-diacylglycerol synthetase (n-C16:0) | CTP + 1,2-dihexadecanoyl-sn-glycerol 3-phosphate => PPi + H+ + CDP-1,2-dihexadecanoylglycerol | cytosol_0 | 2.7.7.41 | Lelliottia_amnigena_S10_bc10__testmultiplegenomes.RAST.CDS.3716 | -
CDP-Diacylglycerol pyrophostatase (n-C16:0) | H2O + CDP-1,2-dihexadecanoylglycerol => CMP + H+ + 1,2-dihexadecanoyl-sn-glycerol 3-phosphate | cytosol_0 | 3.6.1.26 | Lelliottia_amnigena_S10_bc10__testmultiplegenomes.RAST.CDS.2715 | -
14-methyl-trans-pentadec-2-enoyl-ACP:NAD+ oxidoreductase (A-specific) | NADH + H+ + 14-methyl-trans-pentadec-2-enoyl-ACP => NAD + 14-methyl-pentadecanoyl-ACP | cytosol_0 | 1.3.1.0 | Lelliottia_amnigena_S10_bc10__testmultiplegenomes.RAST.CDS.260 | -
Undecaprenyl-diphospho-N-acetylmuramoyl-(N-acetylglucosamine)- | ATP + NH3 + Undecaprenyl-diphospho-N-acetylmuramoyl-(N-acetylglucosamine)-L-alanyl-D-glutamyl-L-lysyl-D-alanyl-D-alanine => ADP + Phosphate + H+ + Undecaprenyl-diphospho-N-acetylmuramoyl-(N-acetylglucosamine)-L-alanyl-D-glutaminyl-L-lysyl-D-alanyl-D-alanine | cytosol_0 | 6.3.1.2 | Lelliottia_amnigena_S10_bc10__testmultiplegenomes.RAST.CDS.2778 | -
10-methyl-trans-undec-2-enoyl-ACP:NAD+ oxidoreductase (A-specific) | NADH + H+ + 10-methyl-trans-undec-2-enoyl-ACP => NAD + 10-methyl-undecanoyl-ACP | cytosol_0 | 1.3.1.0 | Lelliottia_amnigena_S10_bc10__testmultiplegenomes.RAST.CDS.260 | -
6-methyl-trans-hept-2-enoyl-ACP:NAD+ oxidoreductase (A-specific) | NADH + H+ + 6-methyl-trans-hept-2-enoyl-ACP => NAD + 6-methyl-heptanoyl-ACP | cytosol_0 | 1.3.1.0 | Lelliottia_amnigena_S10_bc10__testmultiplegenomes.RAST.CDS.260 | -
11-methyl-3-hydroxy-dodecanoyl-ACP hydro-lyase | 11-methyl-3-hydroxy-dodecanoyl-ACP <=> H2O + 11-methyl-trans-dodec-2-enoyl-ACP | cytosol_0 | 4.2.1.0 | Lelliottia_amnigena_S10_bc10__testmultiplegenomes.RAST.CDS.4545 or Lelliottia_amnigena_S10_bc10__testmultiplegenomes.RAST.CDS.3721 | -
11-methyl-trans-dodec-2-enoyl-ACP:NAD+ oxidoreductase (A-specific) | NADH + H+ + 11-methyl-trans-dodec-2-enoyl-ACP => NAD + 11-methyl-dodecanoyl-ACP | cytosol_0 | 1.3.1.0 | Lelliottia_amnigena_S10_bc10__testmultiplegenomes.RAST.CDS.260 | -
6-methyl-3-hydroxy-octanoyl-ACP hydro-lyase | 6-methyl-3-hydroxy-octanoyl-ACP <=> H2O + 6-methyl-trans-oct-2-enoyl-ACP | cytosol_0 | 4.2.1.0 | Lelliottia_amnigena_S10_bc10__testmultiplegenomes.RAST.CDS.4545 | -
6-methyl-trans-oct-2-enoyl-ACP:NAD+ oxidoreductase (A-specific) | NADH + H+ + 6-methyl-trans-oct-2-enoyl-ACP => NAD + 6-methyl-octanoyl-ACP | cytosol_0 | 1.3.1.0 | Lelliottia_amnigena_S10_bc10__testmultiplegenomes.RAST.CDS.260 | -
RNA transcription | => RNA transcription | cytosol_0 | - | Lelliottia_amnigena_S10_bc10__testmultiplegenomes.RAST.CDS.1432 and Lelliottia_amnigena_S10_bc10__testmultiplegenomes.RAST.CDS.2306 and (Lelliottia_amnigena_S10_bc10__testmultiplegenomes.RAST.CDS.3096 or Lelliottia_amnigena_S10_bc10__testmultiplegenomes.RAST.CDS.3099 or Lelliottia_amnigena_S10_bc10__testmultiplegenomes.RAST.CDS.3098 or Lelliottia_amnigena_S10_bc10__testmultiplegenomes.RAST.CDS.3097) and (Lelliottia_amnigena_S10_bc10__testmultiplegenomes.RAST.CDS.3099 or Lelliottia_amnigena_S10_bc10__testmultiplegenomes.RAST.CDS.3097 or Lelliottia_amnigena_S10_bc10__testmultiplegenomes.RAST.CDS.3098 or Lelliottia_amnigena_S10_bc10__testmultiplegenomes.RAST.CDS.3096) and Lelliottia_amnigena_S10_bc10__testmultiplegenomes.RAST.CDS.2168 and Lelliottia_amnigena_S10_bc10__testmultiplegenomes.RAST.CDS.2846 and (Lelliottia_amnigena_S10_bc10__testmultiplegenomes.RAST.CDS.2058 or Lelliottia_amnigena_S10_bc10__testmultiplegenomes.RAST.CDS.2057) and (Lelliottia_amnigena_S10_bc10__testmultiplegenomes.RAST.CDS.1210 or Lelliottia_amnigena_S10_bc10__testmultiplegenomes.RAST.CDS.1211) | -
3-hydroxyacyl-[acyl-carrier-protein] dehydratase (n-C12:1) | (R)-3-hydroxy-cis-dodec-5-enoyl-[acyl-carrier protein] <=> H2O + trans-3-cis-5-dodecenoyl-[acyl-carrier protein] | cytosol_0 | 4.2.1.61 | Lelliottia_amnigena_S10_bc10__testmultiplegenomes.RAST.CDS.4545 or Lelliottia_amnigena_S10_bc10__testmultiplegenomes.RAST.CDS.3721 | -
murein D,D-carboxypeptidase (murein5p4p) (periplasm) | H2O + two linked disacharide pentapeptide and tetrapeptide murein units (uncrosslinked, middle of chain) <=> D-Alanine + two linked disacharide tetrapeptide murein units (uncrosslinked, middle of chain) | cytosol_0 | 3.4.16.4 | Lelliottia_amnigena_S10_bc10__testmultiplegenomes.RAST.CDS.2178 or Lelliottia_amnigena_S10_bc10__testmultiplegenomes.RAST.CDS.4185 or Lelliottia_amnigena_S10_bc10__testmultiplegenomes.RAST.CDS.4393 or Lelliottia_amnigena_S10_bc10__testmultiplegenomes.RAST.CDS.875 or Lelliottia_amnigena_S10_bc10__testmultiplegenomes.RAST.CDS.874 or Lelliottia_amnigena_S10_bc10__testmultiplegenomes.RAST.CDS.4392 | -
UDP-N-acetylmuramoyl-L-alanyl-D-gamma-glutamyl-meso-2,6-diaminopimelate-D-alanine L,D-carboxypeptidase | H2O + UDP-N-acetylmuramoyl-L-alanyl-D-gamma-glutamyl-meso-2,6-diaminopimelate-D-alanine <=> D-Alanine + UDP-N-acetylmuramoyl-L-alanyl-D-gamma-glutamyl-meso-2-6-diaminopimelate | cytosol_0 | - | Lelliottia_amnigena_S10_bc10__testmultiplegenomes.RAST.CDS.476 | -
murein D,D-carboxypeptidase (murein5px4p) (periplasm) | H2O + two disacharide linked murein units, pentapeptide crosslinked tetrapeptide (A2pm->D-ala) (middle of chain) <=> D-Alanine + two disacharide linked murein units, tetrapeptide corsslinked tetrapeptide (A2pm->D-ala) (middle of chain) | cytosol_0 | 3.4.16.4 | Lelliottia_amnigena_S10_bc10__testmultiplegenomes.RAST.CDS.875 or Lelliottia_amnigena_S10_bc10__testmultiplegenomes.RAST.CDS.4393 or Lelliottia_amnigena_S10_bc10__testmultiplegenomes.RAST.CDS.4185 or Lelliottia_amnigena_S10_bc10__testmultiplegenomes.RAST.CDS.2178 or Lelliottia_amnigena_S10_bc10__testmultiplegenomes.RAST.CDS.4392 or Lelliottia_amnigena_S10_bc10__testmultiplegenomes.RAST.CDS.874 | -
3-hydroxyacyl-[acyl-carrier-protein] dehydratase (n-C18:1) | (R)-3-hydroxy-cis-vacc-11-enoyl-[acyl-carrier protein] <=> H2O + trans-3-cis-11-vacceoyl-[acyl-carrier protein] | cytosol_0 | 4.2.1.61 | Lelliottia_amnigena_S10_bc10__testmultiplegenomes.RAST.CDS.4545 | -
GDP-mannose mannosyl hydrolase | H2O + GDP-mannose <=> GDP + D-Mannose | cytosol_0 | - | Lelliottia_amnigena_S10_bc10__testmultiplegenomes.RAST.CDS.920 | -
14-methyl-3-hydroxy-hexa-decanoyl-ACP hydro-lyase | 14-methyl-3-hydroxy-hexa-decanoyl-ACP <=> H2O + 14-methyl-trans-hexa-dec-2-enoyl-ACP | cytosol_0 | 4.2.1.0 | Lelliottia_amnigena_S10_bc10__testmultiplegenomes.RAST.CDS.3721 or Lelliottia_amnigena_S10_bc10__testmultiplegenomes.RAST.CDS.4545 | -
14-methyl-trans-hexa-dec-2-enoyl-ACP:NAD+ oxidoreductase (A-specific) | NADH + H+ + 14-methyl-trans-hexa-dec-2-enoyl-ACP => NAD + 14-methyl-hexa-decanoyl-ACP | cytosol_0 | 1.3.1.0 | Lelliottia_amnigena_S10_bc10__testmultiplegenomes.RAST.CDS.260 | -
Acetyl-CoA:maltose O-acetyltransferase | Acetyl-CoA + Maltose => CoA + Acetyl-maltose | cytosol_0 | 2.3.1.79 | Lelliottia_amnigena_S10_bc10__testmultiplegenomes.RAST.CDS.3952 | -
aminopeptidase | H2O + Ala-Leu => L-Alanine + L-Leucine | cytosol_0 | 3.4.13.18 | (Lelliottia_amnigena_S10_bc10__testmultiplegenomes.RAST.CDS.4583 or Lelliottia_amnigena_S10_bc10__testmultiplegenomes.RAST.CDS.3708 or Lelliottia_amnigena_S10_bc10__testmultiplegenomes.RAST.CDS.4584) or Lelliottia_amnigena_S10_bc10__testmultiplegenomes.RAST.CDS.4381 or (Lelliottia_amnigena_S10_bc10__testmultiplegenomes.RAST.CDS.4524 or Lelliottia_amnigena_S10_bc10__testmultiplegenomes.RAST.CDS.4525) or (Lelliottia_amnigena_S10_bc10__testmultiplegenomes.RAST.CDS.2213 or Lelliottia_amnigena_S10_bc10__testmultiplegenomes.RAST.CDS.1330 or Lelliottia_amnigena_S10_bc10__testmultiplegenomes.RAST.CDS.1331 or Lelliottia_amnigena_S10_bc10__testmultiplegenomes.RAST.CDS.1332) or Lelliottia_amnigena_S10_bc10__testmultiplegenomes.RAST.CDS.4381 or Lelliottia_amnigena_S10_bc10__testmultiplegenomes.RAST.CDS.1389 | -
15-methyl-3-hydroxy-hexa-decanoyl-ACP hydro-lyase | 15-methyl-3-hydroxy-hexa-decanoyl-ACP <=> H2O + 15-methyl-trans-hexa-dec-2-enoyl-ACP | cytosol_0 | 4.2.1.0 | Lelliottia_amnigena_S10_bc10__testmultiplegenomes.RAST.CDS.4545 or Lelliottia_amnigena_S10_bc10__testmultiplegenomes.RAST.CDS.3721 | -
15-methyl-trans-hexa-dec-2-enoyl-ACP:NAD+ oxidoreductase (A-specific) | NADH + H+ + 15-methyl-trans-hexa-dec-2-enoyl-ACP => NAD + 15-methyl-hexa-decanoyl-ACP | cytosol_0 | 1.3.1.0 | Lelliottia_amnigena_S10_bc10__testmultiplegenomes.RAST.CDS.260 | -
GTP GTP guanylyltransferase | 2 GTP => 2 PPi + 2 H+ + cdiGMP | cytosol_0 | 2.7.7.65 | Lelliottia_amnigena_S10_bc10__testmultiplegenomes.RAST.CDS.4785 | -
cyclic bis(3->5')diguanylate 3-guanylylhydrolase | H2O + cdiGMP <=> H+ + 5'-Phosphoguanylyl(3'->5')guanosine | cytosol_0 | 3.1.4.52 | Lelliottia_amnigena_S10_bc10__testmultiplegenomes.RAST.CDS.2538 or (Lelliottia_amnigena_S10_bc10__testmultiplegenomes.RAST.CDS.511 or Lelliottia_amnigena_S10_bc10__testmultiplegenomes.RAST.CDS.510) or Lelliottia_amnigena_S10_bc10__testmultiplegenomes.RAST.CDS.2548 or (Lelliottia_amnigena_S10_bc10__testmultiplegenomes.RAST.CDS.1259 or Lelliottia_amnigena_S10_bc10__testmultiplegenomes.RAST.CDS.1258 or Lelliottia_amnigena_S10_bc10__testmultiplegenomes.RAST.CDS.1256 or Lelliottia_amnigena_S10_bc10__testmultiplegenomes.RAST.CDS.1257) or (Lelliottia_amnigena_S10_bc10__testmultiplegenomes.RAST.CDS.266 or Lelliottia_amnigena_S10_bc10__testmultiplegenomes.RAST.CDS.265 or Lelliottia_amnigena_S10_bc10__testmultiplegenomes.RAST.CDS.267 or Lelliottia_amnigena_S10_bc10__testmultiplegenomes.RAST.CDS.264) or (Lelliottia_amnigena_S10_bc10__testmultiplegenomes.RAST.CDS.3176 or Lelliottia_amnigena_S10_bc10__testmultiplegenomes.RAST.CDS.3175) | -
FACOAL170(anteiso) | ATP + CoA + fa12 => PPi + AMP + fa12coa | cytosol_0 | 6.2.1.3 | Lelliottia_amnigena_S10_bc10__testmultiplegenomes.RAST.CDS.501 or Lelliottia_amnigena_S10_bc10__testmultiplegenomes.RAST.CDS.5042 or Lelliottia_amnigena_S10_bc10__testmultiplegenomes.RAST.CDS.500 | -
Protein biosynthesis | => Protein biosynthesis | cytosol_0 | - | (Lelliottia_amnigena_S10_bc10__testmultiplegenomes.RAST.CDS.2308 and Lelliottia_amnigena_S10_bc10__testmultiplegenomes.RAST.CDS.2215 and Lelliottia_amnigena_S10_bc10__testmultiplegenomes.RAST.CDS.2309 and Lelliottia_amnigena_S10_bc10__testmultiplegenomes.RAST.CDS.3053 and (Lelliottia_amnigena_S10_bc10__testmultiplegenomes.RAST.CDS.3051 or Lelliottia_amnigena_S10_bc10__testmultiplegenomes.RAST.CDS.3052) and Lelliottia_amnigena_S10_bc10__testmultiplegenomes.RAST.CDS.2323 and Lelliottia_amnigena_S10_bc10__testmultiplegenomes.RAST.CDS.3709 and Lelliottia_amnigena_S10_bc10__testmultiplegenomes.RAST.CDS.2326 and Lelliottia_amnigena_S10_bc10__testmultiplegenomes.RAST.CDS.2313 and Lelliottia_amnigena_S10_bc10__testmultiplegenomes.RAST.CDS.4868 and Lelliottia_amnigena_S10_bc10__testmultiplegenomes.RAST.CDS.1491 and (Lelliottia_amnigena_S10_bc10__testmultiplegenomes.RAST.CDS.1362 or Lelliottia_amnigena_S10_bc10__testmultiplegenomes.RAST.CDS.1361 or Lelliottia_amnigena_S10_bc10__testmultiplegenomes.RAST.CDS.1360) and Lelliottia_amnigena_S10_bc10__testmultiplegenomes.RAST.CDS.1647 and Lelliottia_amnigena_S10_bc10__testmultiplegenomes.RAST.CDS.2320 and Lelliottia_amnigena_S10_bc10__testmultiplegenomes.RAST.CDS.1830 and Lelliottia_amnigena_S10_bc10__testmultiplegenomes.RAST.CDS.2341 and Lelliottia_amnigena_S10_bc10__testmultiplegenomes.RAST.CDS.2055 and Lelliottia_amnigena_S10_bc10__testmultiplegenomes.RAST.CDS.2314 and Lelliottia_amnigena_S10_bc10__testmultiplegenomes.RAST.CDS.2184 and Lelliottia_amnigena_S10_bc10__testmultiplegenomes.RAST.CDS.3094 and Lelliottia_amnigena_S10_bc10__testmultiplegenomes.RAST.CDS.595 and Lelliottia_amnigena_S10_bc10__testmultiplegenomes.RAST.CDS.4522 and (Lelliottia_amnigena_S10_bc10__testmultiplegenomes.RAST.CDS.3450 or Lelliottia_amnigena_S10_bc10__testmultiplegenomes.RAST.CDS.2385) and Lelliottia_amnigena_S10_bc10__testmultiplegenomes.RAST.CDS.2329 and Lelliottia_amnigena_S10_bc10__testmultiplegenomes.RAST.CDS.2315 and Lelliottia_amnigena_S10_bc10__testmultiplegenomes.RAST.CDS.2330 and Lelliottia_amnigena_S10_bc10__testmultiplegenomes.RAST.CDS.5000 and Lelliottia_amnigena_S10_bc10__testmultiplegenomes.RAST.CDS.4872 and Lelliottia_amnigena_S10_bc10__testmultiplegenomes.RAST.CDS.2328 and Lelliottia_amnigena_S10_bc10__testmultiplegenomes.RAST.CDS.2183 and Lelliottia_amnigena_S10_bc10__testmultiplegenomes.RAST.CDS.3308 and Lelliottia_amnigena_S10_bc10__testmultiplegenomes.RAST.CDS.4197 and Lelliottia_amnigena_S10_bc10__testmultiplegenomes.RAST.CDS.2312 and Lelliottia_amnigena_S10_bc10__testmultiplegenomes.RAST.CDS.3093 and Lelliottia_amnigena_S10_bc10__testmultiplegenomes.RAST.CDS.2317 and Lelliottia_amnigena_S10_bc10__testmultiplegenomes.RAST.CDS.3999 and Lelliottia_amnigena_S10_bc10__testmultiplegenomes.RAST.CDS.2234 and Lelliottia_amnigena_S10_bc10__testmultiplegenomes.RAST.CDS.4713 and Lelliottia_amnigena_S10_bc10__testmultiplegenomes.RAST.CDS.1004 and Lelliottia_amnigena_S10_bc10__testmultiplegenomes.RAST.CDS.4482 and Lelliottia_amnigena_S10_bc10__testmultiplegenomes.RAST.CDS.2316 and Lelliottia_amnigena_S10_bc10__testmultiplegenomes.RAST.CDS.3568 and Lelliottia_amnigena_S10_bc10__testmultiplegenomes.RAST.CDS.2321 and Lelliottia_amnigena_S10_bc10__testmultiplegenomes.RAST.CDS.3307 and Lelliottia_amnigena_S10_bc10__testmultiplegenomes.RAST.CDS.2307 and Lelliottia_amnigena_S10_bc10__testmultiplegenomes.RAST.CDS.2322 and Lelliottia_amnigena_S10_bc10__testmultiplegenomes.RAST.CDS.2980 and Lelliottia_amnigena_S10_bc10__testmultiplegenomes.RAST.CDS.2299 and Lelliottia_amnigena_S10_bc10__testmultiplegenomes.RAST.CDS.585 and (Lelliottia_amnigena_S10_bc10__testmultiplegenomes.RAST.CDS.3948 or Lelliottia_amnigena_S10_bc10__testmultiplegenomes.RAST.CDS.2310) and (Lelliottia_amnigena_S10_bc10__testmultiplegenomes.RAST.CDS.1262 or Lelliottia_amnigena_S10_bc10__testmultiplegenomes.RAST.CDS.1263) and (Lelliottia_amnigena_S10_bc10__testmultiplegenomes.RAST.CDS.3947 or Lelliottia_amnigena_S10_bc10__testmultiplegenomes.RAST.CDS.2694) and Lelliottia_amnigena_S10_bc10__testmultiplegenomes.RAST.CDS.1494 and Lelliottia_amnigena_S10_bc10__testmultiplegenomes.RAST.CDS.2340 and Lelliottia_amnigena_S10_bc10__testmultiplegenomes.RAST.CDS.4873 and Lelliottia_amnigena_S10_bc10__testmultiplegenomes.RAST.CDS.4870 and Lelliottia_amnigena_S10_bc10__testmultiplegenomes.RAST.CDS.2847 and Lelliottia_amnigena_S10_bc10__testmultiplegenomes.RAST.CDS.4871 and Lelliottia_amnigena_S10_bc10__testmultiplegenomes.RAST.CDS.2331 and Lelliottia_amnigena_S10_bc10__testmultiplegenomes.RAST.CDS.2979 and Lelliottia_amnigena_S10_bc10__testmultiplegenomes.RAST.CDS.2325 and Lelliottia_amnigena_S10_bc10__testmultiplegenomes.RAST.CDS.3305 and Lelliottia_amnigena_S10_bc10__testmultiplegenomes.RAST.CDS.2305 and Lelliottia_amnigena_S10_bc10__testmultiplegenomes.RAST.CDS.2235 and Lelliottia_amnigena_S10_bc10__testmultiplegenomes.RAST.CDS.2324 and Lelliottia_amnigena_S10_bc10__testmultiplegenomes.RAST.CDS.3566 and Lelliottia_amnigena_S10_bc10__testmultiplegenomes.RAST.CDS.2319 and Lelliottia_amnigena_S10_bc10__testmultiplegenomes.RAST.CDS.2164 and Lelliottia_amnigena_S10_bc10__testmultiplegenomes.RAST.CDS.2318 and Lelliottia_amnigena_S10_bc10__testmultiplegenomes.RAST.CDS.2327 and Lelliottia_amnigena_S10_bc10__testmultiplegenomes.RAST.CDS.2332) or (Lelliottia_amnigena_S10_bc10__testmultiplegenomes.RAST.CDS.3734 or Lelliottia_amnigena_S10_bc10__testmultiplegenomes.RAST.CDS.3733) or Lelliottia_amnigena_S10_bc10__testmultiplegenomes.RAST.CDS.1093 or Lelliottia_amnigena_S10_bc10__testmultiplegenomes.RAST.CDS.3092 or Lelliottia_amnigena_S10_bc10__testmultiplegenomes.RAST.CDS.3095 | -